RNA biosynthesis > RNA polymerase II-dependent transcription > transcription co-activation > MEDIATOR complex > head module > component MED8
Phyllostachys edulis, MapMan bin assignment (PLAZA 5.0)

Identifier: 15.3.4.4.1.2
Parent bin: RNA biosynthesis > RNA polymerase II-dependent transcription > transcription co-activation > MEDIATOR complex > head module

Genes assigned to this bin (5):
PH02Gene01316, PH02Gene09312, PH02Gene10835, PH02Gene26803, PH02Gene47517
